Organism: Lupinus albus
Source: MapMan bin assignment (PLAZA 5.0)

Maltose transporter (1):
Lalb_Chr01g0000721

Glucose transporter (2):
Lalb_Chr02g0158171 Lalb_Chr21g0317771

MapMan bin: Carbohydrate metabolism > starch metabolism > degradation > sugar translocation
Identifier: 3.2.3.4
Parent bin: Carbohydrate metabolism > starch metabolism > degradation
Child terms with annotated genes: Carbohydrate metabolism > starch metabolism > degradation > sugar translocation > maltose transporter (MEX) (1); Carbohydrate metabolism > starch metabolism > degradation > sugar translocation > glucose transporter (GlcT) (2)
